Organism: Arabidopsis thaliana

Receptors in cell-cell communication lists:
CNGC8 (Putative cyclic nucleotide-gated ion channel 8): listed by PlantPhoneDB; from STRING

Ligand: AT3G13662